XMP biosynthesis via de novo pathway in Methylophaga frappieri

Class: Purine metabolism. Proteins placed by automatic annotation (unreviewed entries).

Sub-pathway: XMP from IMP
Step 1 of 1: IMP dehydrogenase (EC 1.1.1.205). Genes: guaB (Q7C_1510, I1YIB6)
  IMP + NAD(+) + H2O = XMP + NADH + H(+) [RHEA:11708]
